Gemmobacter-aquarius (paromita98/RECONSTRUCTION-OF-GENOME-SCALE-METABOLIC-MODEL): glycine biosynthesis II
Organism: Paragemmobacter aquarius
10 reactions and 6 genes.

1. pyruvate:NAD+ 2-oxidoreductase (CoA-acetylating) (rxn00154_c0), EC 1.8.1.4, 1.6.4.3
   Pyruvate + NAD + CoA -> CO2 + NADH + Acetyl-CoA  (cytosol)
   Genes: NZ_CP028918_1_1621547_1622947 or NZ_CP028918_1_2723705_2724928 or NZ_CP028918_1_2725475_2726848

2. glycine synthase (rxn00908_c0), EC 1.4.4.2
   NAD + Glycine + Tetrahydrofolate -> CO2 + NH3 + NADH + 5-10-Methylenetetrahydrofolate  (cytosol)
   Genes: NZ_CP028918_1_2831531_2834359 or NZ_CP028918_1_1621547_1622947 or NZ_CP028918_1_2725475_2726848 or NZ_CP028918_1_2829946_2831037

3. Dihydrolipoamide:NAD+ oxidoreductase (rxn01241_c0), EC 1.8.1.4, 1.6.4.3
   NAD + Dihydrolipoamide <-> H+ + NADH + Lipoamide  (cytosol)
   Genes: NZ_CP028918_1_1621547_1622947 or NZ_CP028918_1_2725475_2726848

4. 2-oxoadipate dehydrogenase complex (rxn01418_c0), EC 1.2.4.2
   H+ + NAD + CoA + 2-Oxoadipate -> CO2 + NADH + Glutaryl-CoA  (cytosol)
   Genes: NZ_CP028918_1_2720680_2723595 or NZ_CP028918_1_1621547_1622947 or NZ_CP028918_1_2723705_2724928 or NZ_CP028918_1_2725475_2726848

5. S-Aminomethyldihydrolipoylprotein:(6S)-tetrahydrofolate aminomethyltransferase (ammonia-forming) (rxn01652_c0), EC 2.1.2.10
   H2O + 5-10-Methenyltetrahydrofolate <-> H+ + 5-Formyltetrahydrofolate  (cytosol)
   Genes: NZ_CP028918_1_2829946_2831037

6. 2-Oxoglutarate dehydrogenase complex (rxn08094_c0), EC 1.2.4.2
   NAD + 2-Oxoglutarate + CoA -> CO2 + NADH + Succinyl-CoA  (cytosol)
   Genes: NZ_CP028918_1_2720680_2723595 or NZ_CP028918_1_1621547_1622947 or NZ_CP028918_1_2723705_2724928 or NZ_CP028918_1_2725475_2726848

7. enzyme N6-(dihydrolipoyl)lysine:NAD+ oxidoreductase (rxn15694_c0), EC 1.8.1.4, 1.6.4.3
   NAD + Dihydrolipoamide-E <-> H+ + NADH + Enzyme N6-(lipoyl)lysine  (cytosol)
   Genes: NZ_CP028918_1_1621547_1622947 or NZ_CP028918_1_2725475_2726848

8. glycine:lipoylprotein oxidoreductase (decarboxylating and acceptor-aminomethylating) (rxn06377_c0), EC 1.4.4.2
   H+ + Glycine + Lipoylprotein <-> CO2 + S-Aminomethyldihydrolipoylprotein  (cytosol)
   Genes: NZ_CP028918_1_2831531_2834359

9. S-aminomethyldihydrolipoylprotein:(6S)-tetrahydrofolate aminomethyltransferase (ammonia-forming) (rxn06600_c0), EC 2.1.2.10
   Tetrahydrofolate + S-Aminomethyldihydrolipoylprotein -> NH3 + 5-10-Methylenetetrahydrofolate + Dihydrolipolprotein  (cytosol)
   Genes: NZ_CP028918_1_2829946_2831037

10. dihydrolipoylprotein:NAD+ oxidoreductase (rxn06493_c0), EC 1.8.1.4, 1.6.4.3
   NAD + Dihydrolipolprotein <-> H+ + NADH + Lipoylprotein  (cytosol)
   Genes: NZ_CP028918_1_1621547_1622947 or NZ_CP028918_1_2725475_2726848

Genes: NZ_CP028918_1_1621547_1622947, NZ_CP028918_1_2723705_2724928, NZ_CP028918_1_2725475_2726848, NZ_CP028918_1_2831531_2834359, NZ_CP028918_1_2829946_2831037, NZ_CP028918_1_2720680_2723595